Organism: Taylorella asinigenitalis MCE3. Proteins placed by automatic annotation (unreviewed entries).

Sub-pathway: nicotinate D-ribonucleotide from nicotinate
Step 1 of 1: nicotinate phosphoribosyltransferase (EC 6.3.4.21). Genes: pncB (TASI_0525, G4QAJ0)
  5-phospho-alpha-D-ribose 1-diphosphate + nicotinate + ATP + H2O = nicotinate beta-D-ribonucleotide + ADP + phosphate + diphosphate [RHEA:36163]

Sub-pathway: deamido-NAD(+) from nicotinate D-ribonucleotide
Step 1 of 1: nicotinate-nucleotide adenylyltransferase (EC 2.7.7.18). Genes: nadD (TASI_0577, G4QAP2)
  nicotinate beta-D-ribonucleotide + ATP + H(+) = deamido-NAD(+) + diphosphate [RHEA:22860]

Sub-pathway: NAD(+) from deamido-NAD(+) (ammonia route)
Step 1 of 1: NAD(+) synthase (EC 6.3.1.5). Genes: TASI_0835 (G4QB63)
  deamido-NAD(+) + NH4(+) + ATP = AMP + diphosphate + NAD(+) + H(+) [RHEA:21188]

Not placed at a step:
Other members. Genes: TASI_0834 (G4QB62)

Pathway: NAD(+) biosynthesis (cofactor biosynthesis) in Taylorella asinigenitalis MCE3.
